MapMan bin: Chromatin organisation > post-translational histone modification > histone deacetylation > HD1 histone deacetylase family > class-I histone deacetylase activities > SNL-HDA19 histone deacetylase complex > associated component SAP18
Species: Oryza alta
Database: MapMan bin assignment (PLAZA 5.0)
Identifier: 12.3.2.1.1.2.3
Parent bin: Chromatin organisation > post-translational histone modification > histone deacetylation > HD1 histone deacetylase family > class-I histone deacetylase activities > SNL-HDA19 histone deacetylase complex

Genes assigned to this bin (2):
- GWHGAZTO016334
- GWHGAZTO068065
